2027290.27 (emmamglass/ProbioticsAndWomensHealth): Phenylalanine metabolism
Organism: Providencia huaxiensis
19 reactions and 39 genes.
The model file names no subsystems; reactions are grouped by the subsystem or pathway that their identifiers have in BiGG, VMH, KEGG or MetaCyc, so a group may be only a fragment of its pathway.
The model names genes by KEGG entries, such as bapi:BBC0122_000740. These are probably homologs, not this organism's own genes.

- Hippurate + H2O <=> Benzoate + Glycine in the cytosol. N-Benzoylglycine amidohydrolase (EC 3.5.1.32), encoded by bapi:BBC0122_000740 or bapi:BBC0122_000750 or acio:EAG14_05125.
- NAD + CoA + Acetaldehyde <=> NADH + Acetyl-CoA + H+ in the cytosol. Acetaldehyde Dehydrogenase (Acetylating) (EC 1.2.1.10), encoded by cno:NT01CX_0488 or prq:CYG50_04745.
- Succinyl-CoA + Acetyl-CoA <=> 3-Oxoadipyl-CoA + CoA in the cytosol. Succinyl-CoA:acetyl-CoA C-acyltransferase (EC 2.3.1.-, 2.3.1.16, 2.3.1.174), encoded by prq:CYG50_15075 or prq:CYG50_13160 or prq:CYG50_02430.
- NAD + (3S)-3-Hydroxyadipyl-CoA <=> NADH + H+ + 3-Oxoadipyl-CoA in the cytosol. 3-Hydroxyadipyl-Coa Dehydrogenase (EC 1.1.1.157, 1.1.1.35), encoded by prq:CYG50_02435 or prq:CYG50_15065 or prq:CYG50_13155.
- (5Z)-7-carboxy-3-oxohept-5-enoyl-CoA + CoA <=> 5-Carboxy-2-pentenoyl-CoA + Acetyl-CoA in the cytosol. 3-oxo-5,6-dehydrosuberyl-CoA thiolase (EC 2.3.1.16), encoded by prq:CYG50_15075 or prq:CYG50_15060.
- (3S)-3-Hydroxyadipyl-CoA <=> H2O + 5-Carboxy-2-pentenoyl-CoA in the cytosol. 2,3-Dehydroadipyl-Coa Hydratase (EC 4.2.1.17), encoded by prq:CYG50_15055 or dex:HWD60_13890 or prq:CYG50_02435 or prq:CYG50_13155.
- 2-Phenylacetamide + H2O + H+ <=> NH3 + PACT in the cytosol. 2-phenylacetamide amidohydrolase (EC 3.5.1.4), encoded by lagg:B0E33_10030 or vei:Veis_0353.
- ATP + CoA + PACT => PPi + AMP + 2 H+ + Phenylacetyl-CoA in the cytosol. Phenylacetate-Coa Ligase (EC 6.2.1.30), encoded by dba:Dbac_1405 or dwd:DSCW_47150 or prq:CYG50_15080 or hau:Haur_0374.
- Phenylacetyl-CoA + NADPH + O2 + H+ => 2-(1,2-Epoxy-1,2-dihydrophenyl)acetyl-CoA + H2O + NADP in the cytosol. Phenylacetyl-Coa:Oxygen Oxidoreductase (1,2-Epoxidizing) (EC 1.14.13.149), encoded by prq:CYG50_15030 or prq:CYG50_15040 or prg:RB151_002420 or bgm:CAL15_15685 or prq:CYG50_15050 or pge:LG71_17840 or anp:FK178_12515 or prq:CYG50_15045.
- H2O + 2 Chinone + Phenylacetyl-CoA <=> Phenylglyoxylyl-CoA + 2 Quinol in the cytosol. phenylacetyl-CoA:quinone oxidoreductase (EC 1.17.5.1), encoded by azr:CJ010_12710 or azd:CDA09_15515.
- H2O + Phenylglyoxylyl-CoA => Benzoylformate + CoA + H+ in the cytosol. phenylglyoxylyl-CoA hydrolase (EC 3.1.2.25), encoded by azr:CJ010_12710 or azd:CDA09_15515.
- H2O + Phenylacetyl-CoA => 2-phenylacetate + CoA + H+ in the cytosol. R09840 (EC 3.1.2.-), encoded by prq:CYG50_15070.
- alpha-Tolualdehyde + H2O + NAD <=> NADH + H+ + PACT in the cytosol. Aldehyde Dehydrogenase (Phenylacetaldehyde, Nad) (EC 1.2.1.39, 1.2.1.5), encoded by prq:CYG50_13065.
- 2-Oxepin-2(3H)-ylideneacetyl-CoA + H2O <=> (5Z)-3,8-dioxooct-5-enoyl-CoA in the cytosol. 2-oxepin-2(3H)-ylideneacetyl-CoA hydrolyase (EC 3.3.2.12, 3.7.1.16), encoded by prq:CYG50_15025.
- (5Z)-3,8-dioxooct-5-enoyl-CoA + H2O + NADP <=> (5Z)-7-carboxy-3-oxohept-5-enoyl-CoA + NADPH + 2 H+ in the cytosol. 3-Oxo-5,6-Dehydrosuberyl-Coa Semialdehyde:Nadp+ Oxidoreductase (EC 1.17.1.7, 1.2.1.91), encoded by prq:CYG50_15025.
- (E)-Cinnamate + NADH + H+ <=> Phenylpropanoate + NAD in the cytosol. Phenylpropanoate:NAD+ delta2-oxidoreductase (EC 1.3.1.31), encoded by awo:Awo_c31510.
- 2-Oxepin-2(3H)-ylideneacetyl-CoA => 2-(1,2-Epoxy-1,2-dihydrophenyl)acetyl-CoA in the cytosol. 2-(1,2-Epoxy-1,2-Dihydrophenyl)Acetyl-Coa Isomerase (EC 5.3.3.18), encoded by prq:CYG50_15060.
- Phenylpyruvate + L-Glutamate <=> L-Phenylalanine + 2-Oxoglutarate in the cytosol. Phenylalanine Transaminase (EC 2.6.1.1, 2.6.1.5, 2.6.1.57), encoded by prq:CYG50_09770 or prq:CYG50_09325 or prq:CYG50_13365 or prq:CYG50_03755.
- D-Phenylalanine + 2-Oxoglutarate <=> Phenylpyruvate + D-Glutamate in the cytosol. D-Phenylalanine:2-oxoglutarate aminotransferase (EC 2.6.1.21), encoded by prq:CYG50_02970.

Genes: prq:CYG50_09770, prq:CYG50_09325, prq:CYG50_13365, prq:CYG50_03755, bapi:BBC0122_000740, bapi:BBC0122_000750, acio:EAG14_05125, prq:CYG50_15030, prq:CYG50_15040, prg:RB151_002420, bgm:CAL15_15685, prq:CYG50_15050, pge:LG71_17840, anp:FK178_12515, prq:CYG50_15045, prq:CYG50_15075, prq:CYG50_13160, prq:CYG50_02430, prq:CYG50_15060, cno:NT01CX_0488, prq:CYG50_04745, prq:CYG50_15055, dex:HWD60_13890, prq:CYG50_02435, prq:CYG50_13155, dba:Dbac_1405, dwd:DSCW_47150, prq:CYG50_15080, hau:Haur_0374, lagg:B0E33_10030, vei:Veis_0353, azr:CJ010_12710, azd:CDA09_15515, prq:CYG50_13065, prq:CYG50_15065, prq:CYG50_15025, prq:CYG50_02970, awo:Awo_c31510, prq:CYG50_15070